Organism: Coffea canephora
Source: MapMan bin assignment (PLAZA 5.0)

Genes assigned to this bin (1):
- Cc03_g06960

MapMan bin: External stimuli response > temperature > heat response > monogalactosyldiacylglycerol lipase (HIL1)
Identifier: 26.4.2.2
Parent bin: External stimuli response > temperature > heat response
